S-adenosyl-L-methionine biosynthesis in Martinezella paranaensis

Class: Amino-acid biosynthesis. Proteins placed by automatic annotation (unreviewed entries).

Other members. Genes: GGD50_003782 (A0A7W8XT80)
